L-tryptophan biosynthesis in Chryseobacterium hagamense

Class: Amino-acid biosynthesis. Proteins placed by automatic annotation (unreviewed entries).

Sub-pathway: L-tryptophan from chorismate
Step 2 of 5: anthranilate phosphoribosyltransferase (EC 2.4.2.18). Genes: trpD (CHA01nite_34710, A0A511YRB6)
  N-(5-phospho-beta-D-ribosyl)anthranilate + diphosphate = 5-phospho-alpha-D-ribose 1-diphosphate + anthranilate [RHEA:11768]
Step 3 of 5: phosphoribosylanthranilate isomerase (EC 5.3.1.24). Genes: trpF (CHA01nite_34730, A0A511YRB0)
  N-(5-phospho-beta-D-ribosyl)anthranilate = 1-(2-carboxyphenylamino)-1-deoxy-D-ribulose 5-phosphate [RHEA:21540]
Step 4 of 5: indole-3-glycerol-phosphate synthase (EC 4.1.1.48). Genes: trpC (CHA01nite_34720, A0A511YRB3)
  1-(2-carboxyphenylamino)-1-deoxy-D-ribulose 5-phosphate + H(+) = (1S,2R)-1-C-(indol-3-yl)glycerol 3-phosphate + CO2 + H2O [RHEA:23476]
Step 5 of 5: tryptophan synthase (EC 4.2.1.20). Genes: trpB (CHA01nite_34780, A0A511YRB5), trpA (CHA01nite_34790, A0A511YRC7)
  (1S,2R)-1-C-(indol-3-yl)glycerol 3-phosphate + L-serine = D-glyceraldehyde 3-phosphate + L-tryptophan + H2O [RHEA:10532]
